Phosphatidylglycerol biosynthesis in Hydrogenimonas thermophila

Class: Phospholipid metabolism. Proteins placed by automatic annotation (unreviewed entries).

Other members. Genes: SAMN05216234_101124 (A0A1I5KWU8)
